Biotin biosynthesis in Thermophilibacter immobilis LZLJ-2

Genome GCF_015277515.1 (Actinomycetota); 2 of 8 orthologous groups present.

- UbiE, Ubiquinone/menaquinone biosynthesis C-methylase UbiE/MenG (COG2226): INP52_RS00060 (WP_194371326.1, 203 aa)
- BirA2, Biotin-protein ligase (COG0340; EC 6.3.4.15): INP52_RS00575 (WP_194371495.1, 187 aa), INP52_RS08840 (WP_194371010.1, 273 aa)
Not found in this genome: CypX (COG2124), BioW (COG1424), BioF (COG0156), BioA (COG0161), BioD (COG0132), BioB (COG0502)
